One subsystem of 512402.5 (emmamglass/ProbioticsAndWomensHealth), a genome-scale metabolic model of Mycobacterium heraklionense: 3 reactions and 2 genes.
The model file names no subsystems; reactions are grouped by the subsystem or pathway that their identifiers have in BiGG, VMH, KEGG or MetaCyc, so a group may be only a fragment of its pathway.
The model names genes by KEGG entries, such as blag:BLTE_02000. These are probably homologs, not this organism's own genes.

- NADPH + H+ + Geranylgeranyl diphosphate <=> Dihydrogeranylgeranyl diphosphate + NADP in the cytosol. RXN-7658 (EC 1.3.1.-), encoded by blag:BLTE_02000 or rpd:RPD_3745.
- NADPH + H+ + Dihydrogeranylgeranyl diphosphate <=> NADP + Tetrahydrogeranylgeranyl diphosphate in the cytosol. RXN-7659 (EC 1.3.1.-), encoded by blag:BLTE_02000 or rpd:RPD_3745.
- Tetrahydrogeranylgeranyl diphosphate + NADPH + H+ <=> NADP + Phytyl diphosphate in the cytosol. RXN-7660 (EC 1.3.1.-), encoded by blag:BLTE_02000 or rpd:RPD_3745.

Genes: blag:BLTE_02000, rpd:RPD_3745

Subsystem: phytyl diphosphate biosynthesis